Purine metabolism in Bifidobacterium saguini DSM 23967
Subsystem of EMBL GEMs Bifidobacterium saguini DSM 23967, a genome-scale metabolic model of Bifidobacterium saguini DSM 23967. It holds 3 reactions.
The model file names no subsystems; reactions are grouped by the subsystem or pathway that their identifiers have in BiGG, VMH, KEGG or MetaCyc, so a group may be only a fragment of its pathway.

1. Allantoin transport in via proton symport (ALLTNt2r)
   Allantoin [extracellular space] + H+ [extracellular space] ⇌ Allantoin [cytosol] + H+ [cytosol]

2. Deoxyadenosine kinase (DADNK), EC 2.7.1.76
   ATP + Deoxyadenosine → ADP + DAMP + H+  (cytosol)

3. Deoxyguanosine kinase (DGNSK), EC 2.7.1.113, 2.7.1.145, 2.7.1.74
   ATP + Deoxyguanosine → ADP + DGMP + H+  (cytosol)